Organism: Actinidia chinensis
Source: MapMan bin assignment (PLAZA 5.0)

Magnesium dechelatase (4):
Actinidia27414, Actinidia10679, Actinidia15189, Actinidia14498

Pheophytin pheophorbide hydrolase (1):
Actinidia21532

Pheophorbide a oxygenase (1):
Actinidia24152

Red catabolite reductase (1):
Actinidia16491

MapMan bin: Coenzyme metabolism > chlorophyll metabolism > chlorophyll catabolism > PAO-phyllobilin pathway
Identifier: 7.13.2.5
Parent bin: Coenzyme metabolism > chlorophyll metabolism > chlorophyll catabolism
Child terms with annotated genes: Coenzyme metabolism > chlorophyll metabolism > chlorophyll catabolism > PAO-phyllobilin pathway > magnesium dechelatase (SGR) (4); Coenzyme metabolism > chlorophyll metabolism > chlorophyll catabolism > PAO-phyllobilin pathway > pheophytin pheophorbide hydrolase (PPH) (1); Coenzyme metabolism > chlorophyll metabolism > chlorophyll catabolism > PAO-phyllobilin pathway > pheophorbide a oxygenase (PAO) (1); Coenzyme metabolism > chlorophyll metabolism > chlorophyll catabolism > PAO-phyllobilin pathway > red chlorophyll catabolite reductase (RCCR) (1)
